A KEGG organism pathway
Organism: Yersinia similis (Prokaryotes > Bacteria > Enterobacteria > Yersinia)
Derived from the reference map by orthology, which does not show that the pathway is active here.

[Reactions]
* Benzoyl phosphate => Benzoate. Benzoyl phosphate + H2O <=> Benzoate + Orthophosphate (R01421, EC 3.6.1.7). Catalysed by acylphosphatase: BF17_16800.
* Phenol => 4-Hydroxybenzoate. 4-Hydroxybenzoate <=> Phenol + CO2 (R01238, EC 4.1.1.61). Catalysed by flavin prenyltransferase: BF17_22510.

Name of this pathway: Aminobenzoate degradation - Yersinia similis
KEGG pathway ysi00627
Class: Metabolism > Xenobiotics biodegradation and metabolism
